MapMan bin: Cell cycle organisation > cell cycle control > cyclin-dependent regulation > cyclin-dependent protein kinase inhibitor activities > inhibitor (KRP/ICK)
Species: Schrenkiella parvula
Database: MapMan bin assignment (PLAZA 5.0)
Identifier: 13.1.1.3.1
Parent bin: Cell cycle organisation > cell cycle control > cyclin-dependent regulation > cyclin-dependent protein kinase inhibitor activities

Genes assigned to this bin (8):
- SpUn0027_0030
- Sp4g02420
- Sp5g11590
- Sp2g19210
- Sp4g15050
- Sp3g22550
- Sp3g17220
- Sp1g36490
